RNA polymerase - Sedimenticola thiotaurini
KEGG pathway seds03020
Organism: Sedimenticola thiotaurini (Prokaryotes > Bacteria > other Gammaproteobacteria > Sedimenticola)
Projected from a reference pathway through KEGG orthologs, so not all of it need apply to this organism.
Class: Genetic Information Processing > Transcription

Genes
- rpoB (AAY24_14450): DNA-directed RNA polymerase subunit beta [K03043; EC 2.7.7.6]
- AAY24_14455: DNA-directed RNA polymerase subunit beta' [K03046; EC 2.7.7.6]
- AAY24_14605: DNA-directed RNA polymerase subunit alpha [K03040; EC 2.7.7.6]
- AAY24_10435: DNA-directed RNA polymerase subunit omega [K03060; EC 2.7.7.6]
